L-threonine biosynthesis in Tepidicella xavieri

Class: Amino-acid biosynthesis. Proteins placed by automatic annotation (unreviewed entries).

Sub-pathway: L-threonine from L-aspartate
Step 1 of 5: aspartate kinase (EC 2.7.2.4). Genes: DFR43_102211 (A0A4R6UHX4)
  L-aspartate + ATP = 4-phospho-L-aspartate + ADP [RHEA:23776]
Step 2 of 5: aspartate-semialdehyde dehydrogenase (EC 1.2.1.11). Genes: DFR43_10981 (A0A4R6U811)
  L-aspartate 4-semialdehyde + phosphate + NADP(+) = 4-phospho-L-aspartate + NADPH + H(+) [RHEA:24284]
Step 4 of 5: homoserine kinase (EC 2.7.1.39). Genes: thrB (DFR43_104119, A0A4R6UBK0)
  L-homoserine + ATP = O-phospho-L-homoserine + ADP + H(+) [RHEA:13985]

Not placed at a step:
Other members. Genes: DFR43_10878 (A0A4R6UE79)
